Tessadori-Bicknell-van Haaften syndrome 3 overview pathway
Rattus norvegicus pathway, WikiPathways WP5575
This pathway was inferred from Homo sapiens pathway WP5575.gpml (WP5575_r140307) with a 81.0% conversion rate.
Classified as: disease pathway; epilepsy

This pathway depicts the mechanistic pathway map for Tessadori-Bicknell-van Haaften syndrome 3. The comprehensive overview pathways illustrates the disease etiology which can be cross-referenced and linked to other pathways where the molecular details are shown.

Steps of the pathway (the order is not curated; it follows the arrows of the diagram):
1. TEBIVANED-3 Causing genes (LOC129996027:H4C5 (Hist1h2ao):H4C1 (H2ac12) complex) leads to [Tessadori-Bicknell-van Haaften syndrome variants: nucleosome assembly]
2. [Tessadori-Bicknell-van Haaften syndrome variants: nucleosome assembly] leads to [The nucleosome remodelling complex]
3. H4C1 (H2ac12) leads to [Telomere end packaging]
4. H4C1 (H2ac12) leads to [RNA-polymerase I promoter opening]
5. [Telomere end packaging] leads to [Telomere end packaging and neurodevelopmental disorders]
6. [RNA-polymerase I promoter opening] leads to [Transcription activation (RNA-polymerase I and KAT2A/B) and inhibition (NuRD complex)]
7. [Transcription activation (RNA-polymerase I and KAT2A/B) and inhibition (NuRD complex)] leads to Transcription
8. H4C5 (Hist1h2ao) leads to [Telomere end packaging]
9. H4C5 (Hist1h2ao) leads to [RNA-polymerase I promoter opening]
10. H4C5 (Hist1h2ao):H4C3:Med23:Med27:Taf2:Taf8:Taf13:Tbp complex leads to [RNA-polymerase II transcription: the preinitiation complex]
11. [RNA-polymerase II transcription: the preinitiation complex] leads to [RNA-polymerase II-driven elongation] (promoted by [Human FACT and DNA double-strand break (repair)]; PMID 26966247)
12. H4C3 leads to [Telomere end packaging]
13. H4C3 leads to [RNA-polymerase I promoter opening]
14. [SOX genes and their influence on neurogenesis and neurodevelopmental disorders] leads to Transcription

Gene products (9): Hist1h2ao, H4c3, Med23, Med27, Taf2, Taf8, Taf13, Tbp, H2ac12

Linked pathways: SOX genes and their influence on neurogenesis and neurodevelopmental disorders; The nucleosome remodelling complex; Telomere end packaging; RNA-polymerase I promoter opening; Tessadori-Bicknell-van Haaften syndrome variants: nucleosome assembly; Telomere end packaging and neurodevelopmental disorders; RNA-polymerase II transcription: the preinitiation complex; RNA-polymerase II-driven elongation; Transcription activation (RNA-polymerase I and KAT2A/B) and inhibition (NuRD complex); Human FACT and DNA double-strand break (repair)
Diagram labels: Legend; Functional element gene; Epilepsy or seizure causing gene; Pathway; Processes associated with TEBIVANED-3; Processes not directly associated with TEBIVANED-3
Literature for components:
- Med27: PMID 33443317
References:
- Chen X et al. (2021) Structural insights into preinitiation complex assembly on core promoters. Science. PMID 33795473
- Edvardson S et al. (2017) Heterozygous De Novo UBTF Gain-of-Function Variant Is Associated with Neurodegeneration in Childhood. Am J Hum Genet. PMID 28777933
- Toro C et al. (2018) A recurrent de novo missense mutation in UBTF causes developmental neuroregression. Hum Mol Genet. PMID 29300972
- Zeng L et al. (2008) Structural basis of site-specific histone recognition by the bromodomains of human coactivators PCAF and CBP/p300. Structure. PMID 18400184
- Richardson RT et al. (2006) Nuclear autoantigenic sperm protein (NASP), a linker histone chaperone that is required for cell proliferation. J Biol Chem. PMID 16728391
- Rabin R et al. (2020) Genotype-phenotype correlation at codon 1740 of SETD2. Am J Med Genet A. PMID 32710489
- Brackertz M et al. (2006) p66alpha and p66beta of the Mi-2/NuRD complex mediate MBD2 and histone interaction. Nucleic Acids Res. PMID 16415179
- Aldinger KA et al. (2019) Redefining the Etiologic Landscape of Cerebellar Malformations. Am J Hum Genet. PMID 31474318
- Takahashi K et al. (2007) Induction of pluripotent stem cells from adult human fibroblasts by defined factors. Cell. PMID 18035408
- Carvalho S et al. (2013) Histone methyltransferase SETD2 coordinates FACT recruitment with nucleosome dynamics during transcription. Nucleic Acids Res. PMID 23325844
- Reis LM et al. (2022) Novel Genetic Diagnoses in Septo-Optic Dysplasia. Genes (Basel). PMID 35885948
- Zou JX et al. (2007) ANCCA, an estrogen-regulated AAA+ ATPase coactivator for ERalpha, is required for coregulator occupancy and chromatin modification. Proc Natl Acad Sci U S A. PMID 17998543
- Wu Y et al. (2023) A novel SETD2 variant causing global development delay without overgrowth in a Chinese 3-year-old boy. Front Genet. PMID 37025455
- Fantes J et al. (2003) Mutations in SOX2 cause anophthalmia. Nat Genet. PMID 12612584
- Das C et al. (2014) Binding of the histone chaperone ASF1 to the CBP bromodomain promotes histone acetylation. Proc Natl Acad Sci U S A. PMID 24616510
- Fabregat A et al. (2018) Reactome diagram viewer: data structures and strategies to boost performance. Bioinformatics. PMID 29186351
- Ogryzko VV et al. (1996) The transcriptional coactivators p300 and CBP are histone acetyltransferases. Cell. PMID 8945521
- Liu CP et al. (2012) Structure of the variant histone H3.3-H4 heterodimer in complex with its chaperone DAXX. Nat Struct Mol Biol. PMID 23142979
- Morozumi Y et al. (2016) Atad2 is a generalist facilitator of chromatin dynamics in embryonic stem cells. J Mol Cell Biol. PMID 26459632
- Tessadori F et al. (2022) Recurrent de novo missense variants across multiple histone H4 genes underlie a neurodevelopmental syndrome. Am J Hum Genet. PMID 35202563
- Zhou M et al. (2021) Structural basis of nucleosome dynamics modulation by histone variants H2A.B andÂ H2A.Z.2.2. EMBO J. PMID 33073403
- Reijnders MRF et al. (2018) De Novo and Inherited Loss-of-Function Variants in TLK2: Clinical and Genotype-Phenotype Evaluation of a Distinct Neurodevelopmental Disorder. Am J Hum Genet. PMID 29861108
- Plotnikov AN et al. (2014) Structural insights into acetylated-histone H4 recognition by the bromodomain-PHD finger module of human transcriptional coactivator CBP. Structure. PMID 24361270
- Ho CH et al. (2021) Structural basis of nucleosomal histone H4 lysine 20 methylation by SET8 methyltransferase. Life Sci Alliance. PMID 33574035
- Smol T et al. (2020) Neurodevelopmental phenotype associated with CHD8-SUPT16H duplication. Neurogenetics. PMID 31823155
- Nishioka K et al. (2002) PR-Set7 is a nucleosome-specific methyltransferase that modifies lysine 20 of histone H4 and is associated with silent chromatin. Mol Cell. PMID 12086618
- Hacker KE et al. (2016) Structure/Function Analysis of Recurrent Mutations in SETD2 Protein Reveals a Critical and Conserved Role for a SET Domain Residue in Maintaining Protein Stability and Histone H3 Lys-36 Trimethylation. J Biol Chem. PMID 27528607
- Tsunaka Y et al. (2016) Integrated molecular mechanism directing nucleosome reorganization by human FACT. Genes Dev. PMID 26966247
- Wilson MD et al. (2016) The structural basis of modified nucleosome recognition by 53BP1. Nature. PMID 27462807
- Sigurdsson S et al. (2002) Homologous DNA pairing by human recombination factors Rad51 and Rad54. J Biol Chem. PMID 12205100
- Louder RK et al. (2016) Structure of promoter-bound TFIID and model of human pre-initiation complex assembly. Nature. PMID 27007846
- Chen M et al. (2021) Mutation pattern and genotype-phenotype correlations of SETD2 in neurodevelopmental disorders. Eur J Med Genet. PMID 33766796
- Roelfsema JH et al. (2005) Genetic heterogeneity in Rubinstein-Taybi syndrome: mutations in both the CBP and EP300 genes cause disease. Am J Hum Genet. PMID 15706485
- Le Guezennec X et al. (2006) MBD2/NuRD and MBD3/NuRD, two distinct complexes with different biochemical and functional properties. Mol Cell Biol. PMID 16428440
- Bhattaram P et al. (2010) Organogenesis relies on SoxC transcription factors for the survival of neural and mesenchymal progenitors. Nat Commun. PMID 20596238
- Zhao B et al. (2008) TEAD mediates YAP-dependent gene induction and growth control. Genes Dev. PMID 18579750
- Yang X et al. (2020) Exome sequencing improves genetic diagnosis of fetal increased nuchal translucency. Prenat Diagn. PMID 32668055
- Meng L et al. (2021) MED27 Variants Cause Developmental Delay, Dystonia, and Cerebellar Hypoplasia. Ann Neurol. PMID 33443317
- Baple EL et al. (2014) Hypomorphic PCNA mutation underlies a human DNA repair disorder. J Clin Invest. PMID 24911150
- Pathare GR et al. (2020) Structural mechanism of cGAS inhibition by theÂ nucleosome. Nature. PMID 32911482
- Dy P et al. (2008) The three SoxC proteins--Sox4, Sox11 and Sox12--exhibit overlapping expression patterns and molecular properties. Nucleic Acids Res. PMID 18403418
- Marzin P et al. (2019) SETD2 related overgrowth syndrome: Presentation of four new patients and review of the literature. Am J Med Genet C Semin Med Genet. PMID 31643139
- Visconti R et al. (2012) Fcp1-dependent dephosphorylation is required for M-phase-promoting factor inactivation at mitosis exit. Nat Commun. PMID 22692537
- Ali-Ahmad A et al. (2019) CENP-C unwraps the human CENP-A nucleosome through the H2A C-terminal tail. EMBO Rep. PMID 31475439
- Sekulic N et al. (2010) The structure of (CENP-A-H4)(2) reveals physical features that mark centromeres. Nature. PMID 20739937
- Luscan A et al. (2014) Mutations in SETD2 cause a novel overgrowth condition. J Med Genet. PMID 24852293
- van Rij MC et al. (2018) Two novel cases expanding the phenotype of SETD2-related overgrowth syndrome. Am J Med Genet A. PMID 29681085
- Brackertz M et al. (2002) Two highly related p66 proteins comprise a new family of potent transcriptional repressors interacting with MBD2 and MBD3. J Biol Chem. PMID 12183469
- Liu Y et al. (2021) Cryo-EM structure of SETD2/Set2 methyltransferase bound to a nucleosome containing oncohistone mutations. Cell Discov. PMID 33972509
- Hendrich B et al. (1998) Identification and characterization of a family of mammalian methyl-CpG binding proteins. Mol Cell Biol. PMID 9774669
- O'Roak BJ et al. (2012) Sporadic autism exomes reveal a highly interconnected protein network of de novo mutations. Nature. PMID 22495309
- Guo Y et al. (2014) Inherited bone marrow failure associated with germline mutation of ACD, the gene encoding telomere protein TPP1. Blood. PMID 25205116
- O'Roak BJ et al. (2012) Multiplex targeted sequencing identifies recurrently mutated genes in autism spectrum disorders. Science. PMID 23160955
- Ristic D et al. (2001) The architecture of the human Rad54-DNA complex provides evidence for protein translocation along DNA. Proc Natl Acad Sci U S A. PMID 11459989
- Goodfellow SJ et al. (2013) Basic mechanisms in RNA polymerase I transcription of the ribosomal RNA genes. Subcell Biochem. PMID 23150253
- Machida S et al. (2014) Nap1 stimulates homologous recombination by RAD51 and RAD54 in higher-ordered chromatin containing histone H1. Sci Rep. PMID 24798879
- Wang H et al. (2015) Structure of the quaternary complex of histone H3-H4 heterodimer with chaperone ASF1 and the replicative helicase subunit MCM2. Protein Cell. PMID 26186914
- Fard YA et al. (2024) Epigenetic underpinnings of the autistic mind: Histone modifications and prefrontal excitation/inhibition imbalance. Am J Med Genet B Neuropsychiatr Genet. PMID 38837296
- Stewart GS et al. (2009) The RIDDLE syndrome protein mediates a ubiquitin-dependent signaling cascade at sites of DNA damage. Cell. PMID 19203578
- Binder MS et al. (2024) Reducing Filamin A Restores Cortical Synaptic Connectivity and Early Social Communication Following Cellular Mosaicism in Autism Spectrum Disorder Pathways. J Neurosci. PMID 39164108
- Hempel A et al. (2016) Deletions and de novo mutations of SOX11 are associated with a neurodevelopmental disorder with features of Coffin-Siris syndrome. J Med Genet. PMID 26543203
- Andreu-Agullo C et al. (2011) Ars2 maintains neural stem-cell identity through direct transcriptional activation of Sox2. Nature. PMID 22198669
- Machwe A et al. (2004) TRF2 recruits the Werner syndrome (WRN) exonuclease for processing of telomeric DNA. Oncogene. PMID 14712220
- Stewart GS et al. (2007) RIDDLE immunodeficiency syndrome is linked to defects in 53BP1-mediated DNA damage signaling. Proc Natl Acad Sci U S A. PMID 17940005
- Bina R et al. (2020) De novo variants in SUPT16H cause neurodevelopmental disorders associated with corpus callosum abnormalities. J Med Genet. PMID 31924697
- Nahas LD et al. (2024) Genomic insights and advanced machine learning: characterizing autism spectrum disorder biomarkers and genetic interactions. Metab Brain Dis. PMID 38153584
- Hoser M et al. (2008) Sox12 deletion in the mouse reveals nonreciprocal redundancy with the related Sox4 and Sox11 transcription factors. Mol Cell Biol. PMID 18505825
- Okuwaki M et al. (2010) Functional characterization of human nucleosome assembly protein 1-like proteins as histone chaperones. Genes Cells. PMID 20002496
- Schneider A et al. (2009) Novel SOX2 mutations and genotype-phenotype correlation in anophthalmia and microphthalmia. Am J Med Genet A. PMID 19921648
- Wood CM et al. (2005) High-resolution structure of the native histone octamer. Acta Crystallogr Sect F Struct Biol Cryst Commun. PMID 16511091
- Tsurusaki Y et al. (2014) De novo SOX11 mutations cause Coffin-Siris syndrome. Nat Commun. PMID 24886874
- Zhang T et al. (2018) A variant NuRD complex containing PWWP2A/B excludes MBD2/3 to regulate transcription at active genes. Nat Commun. PMID 30228260
- Savage SA et al. (2008) TINF2, a component of the shelterin telomere protection complex, is mutated in dyskeratosis congenita. Am J Hum Genet. PMID 18252230
- Lumish HS et al. (2015) Brief Report: SETD2 Mutation in a Child with Autism, Intellectual Disabilities and Epilepsy. J Autism Dev Disord. PMID 26084711
- Silljé HH et al. (2001) Identification of human Asf1 chromatin assembly factors as substrates of Tousled-like kinases. Curr Biol. PMID 11470414
- Scheidecker S et al. (2015) Mutations in TUBGCP4 alter microtubule organization viathe γ-tubulin ring complex in autosomal-recessive microcephaly with chorioretinopathy. Am J Hum Genet. PMID 25817018
- Koide R et al. (1999) A neurological disease caused by an expanded CAG trinucleotide repeat in the TATA-binding protein gene: a new polyglutamine disease? Hum Mol Genet. PMID 10484774
- Devgan SS et al. (2011) Homozygous deficiency of ubiquitin-ligase ring-finger protein RNF168 mimics the radiosensitivity syndrome of ataxia-telangiectasia. Cell Death Differ. PMID 21394101
- D'Antoni S et al. (2004) Altered replication timing of the HIRA/Tuple1 locus in the DiGeorge and Velocardiofacial syndromes. Gene. PMID 15177686
- Wang Y et al. (2017) KAT2A coupled with the α-KGDH complex acts as a histone H3 succinyltransferase. Nature. PMID 29211711
- Ganapathi M et al. (2019) Recessive Rare Variants in Deoxyhypusine Synthase, an Enzyme Involved in the Synthesis of Hypusine, Are Associated with a Neurodevelopmental Disorder. Am J Hum Genet. PMID 30661771
- Chapman JR et al. (2012) BRCA1-associated exclusion of 53BP1 from DNA damage sites underlies temporal control of DNA repair. J Cell Sci. PMID 22553214
- Olley G et al. (2018) BRD4 interacts with NIPBL and BRD4 is mutated in a Cornelia de Lange-like syndrome. Nat Genet. PMID 29379197
- Chen S et al. (2015) Structure-function studies of histone H3/H4 tetramer maintenance during transcription by chaperone Spt2. Genes Dev. PMID 26109053
- . PMID 24843002
- Zhang H et al. (2009) TEAD transcription factors mediate the function of TAZ in cellgrowth and epithelial-mesenchymal transition. J Biol Chem. PMID 19324877
- Chen X et al. (2022) Structures of +1 nucleosome-bound PIC-Mediator complex. Science. PMID 36201575
- Xi ZQ et al. (2007) Extracellular signal-regulated protein kinase in human intractable epilepsy. Eur J Neurol. PMID 17662006
- Zawerton A et al. (2019) De Novo SOX4 Variants Cause a Neurodevelopmental Disease Associated with Mild Dysmorphism. Am J Hum Genet. PMID 30661772
- Stefanovsky VY et al. (2001) An immediate response of ribosomal transcription to growth factor stimulation in mammals is mediated by ERK phosphorylation of UBF. Mol Cell. PMID 11741541
- Maruyama M et al. (2005) Differential roles for Sox15 and Sox2 in transcriptional control in mouse embryonic stem cells. J Biol Chem. PMID 15863505
- Nakamura K et al. (2001) SCA17, a novel autosomal dominant cerebellar ataxia caused by an expanded polyglutamine in TATA-binding protein. Hum Mol Genet. PMID 11448935
- Dejmek J et al. (2009) DNA-dependent protein kinase (DNA-PK)-dependent cisplatin-induced loss of nucleolar facilitator of chromatin transcription (FACT) and regulation of cisplatin sensitivity by DNA-PK and FACT. Mol Cancer Res. PMID 19372586
- Fabregat A et al. (2017) Reactome pathway analysis: a high-performance in-memory approach. BMC Bioinformatics. PMID 28249561
- Tirode F et al. (1999) Reconstitution of the transcription factor TFIIH: assignment of functions for the three enzymatic subunits, XPB, XPD, and cdk7. Mol Cell. PMID 10024882
- Sandoz J et al. (2019) Functional interplay between TFIIH and KAT2A regulates higher-order chromatin structure and class II gene expression. Nat Commun. PMID 30894545
- Dodonova SO et al. (2020) Nucleosome-bound SOX2 and SOX11 structures elucidate pioneer factor function. Nature. PMID 32350470